Phenylalanine metabolism - Paraburkholderia acidisoli
KEGG pathway pacs00360
Organism: Paraburkholderia acidisoli (Prokaryotes > Bacteria > Betaproteobacteria > Paraburkholderia)
Derived from the reference map by orthology, which does not show that the pathway is active here.
Class: Metabolism > Amino acid metabolism

[Phenylacetate degradation, phenylaxetate => acetyl-CoA/succinyl-CoA (module M00878, partly present)]
Step 1: Phenylacetic acid => Phenylacetyl-CoA. ATP + Phenylacetic acid + CoA <=> AMP + Diphosphate + Phenylacetyl-CoA (R02539, EC 6.2.1.30). Catalysed by phenylacetate-CoA ligase: paaF (FAZ98_12245).
Step 2: Phenylacetyl-CoA => 2-(1,2-Epoxy-1,2-dihydrophenyl)acetyl-CoA. Phenylacetyl-CoA + Oxygen + NADPH + H+ <=> 2-(1,2-Epoxy-1,2-dihydrophenyl)acetyl-CoA + H2O + NADP+ (R09838, EC 1.14.13.149). Catalysed by ring-1,2-phenylacetyl-CoA epoxidase subunit PaaA: paaA (FAZ98_13090); ring-1,2-phenylacetyl-CoA epoxidase subunit PaaB: FAZ98_13095; ring-1,2-phenylacetyl-CoA epoxidase subunit PaaC: paaC (FAZ98_13100); ring-1,2-phenylacetyl-CoA epoxidase subunit PaaD: paaJ (FAZ98_13105); ring-1,2-phenylacetyl-CoA epoxidase subunit PaaE: paaK (FAZ98_13110).
Step 3: 2-(1,2-Epoxy-1,2-dihydrophenyl)acetyl-CoA <=> 2-Oxepin-2(3H)-ylideneacetyl-CoA (R09837, EC 5.3.3.18). Catalysed by 2-(1,2-epoxy-1,2-dihydrophenyl)acetyl-CoA isomerase: FAZ98_12235, FAZ98_14510.
Step 4: 2-Oxepin-2(3H)-ylideneacetyl-CoA => 3-Oxo-5,6-dehydrosuberyl-CoA semialdehyde. Reaction R09836. No gene is listed for this step.
Step 5: 3-Oxo-5,6-dehydrosuberyl-CoA semialdehyde => 3-Oxo-5,6-dehydrosuberyl-CoA. Reaction R09820. No gene is listed for this step.
Step 6: 3-Oxo-5,6-dehydrosuberyl-CoA => 5-Carboxy-2-pentenoyl-CoA. 3-Oxo-5,6-dehydrosuberyl-CoA + CoA <=> 5-Carboxy-2-pentenoyl-CoA + Acetyl-CoA (R09839, EC 2.3.1.223). Catalysed by 2-(1,2-epoxy-1,2-dihydrophenyl)acetyl-CoA isomerase: FAZ98_12235, FAZ98_14510.
Step 7: 5-Carboxy-2-pentenoyl-CoA => (3S)-3-Hydroxyadipyl-CoA. 5-Carboxy-2-pentenoyl-CoA + H2O <=> (3S)-3-Hydroxyadipyl-CoA (R06942, EC 4.2.1.17). Catalysed by enoyl-CoA hydratase: FAZ98_12220.
Step 8: (3S)-3-Hydroxyadipyl-CoA => 3-Oxoadipyl-CoA. (3S)-3-Hydroxyadipyl-CoA + NAD+ <=> 3-Oxoadipyl-CoA + NADH + H+ (R06941, EC 1.1.1.157). Catalysed by 3-hydroxybutyryl-CoA dehydrogenase: FAZ98_05170.
Step 9: 3-Oxoadipyl-CoA => Succinyl-CoA. Reaction R00829. No gene is listed for this step.

[Further reactions]
- trans-Cinnamate => cis-3-(3-Carboxyethenyl)-3,5-cyclohexadiene-1,2-diol. trans-Cinnamate + Oxygen + NADH + H+ <=> cis-3-(3-Carboxyethenyl)-3,5-cyclohexadiene-1,2-diol + NAD+ (R06783, EC 1.14.12.19). Catalysed by 3-phenylpropionate/trans-cinnamate dioxygenase ferredoxin reductase component: FAZ98_16910, FAZ98_23245, FAZ98_23985; 3-phenylpropionate/trans-cinnamate dioxygenase ferredoxin component: FAZ98_33010, FAZ98_33530.
- trans-3-Hydroxycinnamate => trans-2,3-Dihydroxycinnamate. trans-3-Hydroxycinnamate + Oxygen + NADH + H+ <=> trans-2,3-Dihydroxycinnamate + H2O + NAD+ (R06787, EC 1.14.13.127). Catalysed by 3-(3-hydroxy-phenyl)propionate hydroxylase: FAZ98_19275, FAZ98_22080.
- 3-(3-Hydroxyphenyl)propanoic acid => 3-(2,3-Dihydroxyphenyl)propanoate. 3-(3-Hydroxyphenyl)propanoic acid + Oxygen + NADH + H+ <=> 3-(2,3-Dihydroxyphenyl)propanoate + H2O + NAD+ (R06786, EC 1.14.13.127). Catalysed by 3-(3-hydroxy-phenyl)propionate hydroxylase: FAZ98_19275, FAZ98_22080.
- Phenylpropanoate => cis-3-(Carboxy-ethyl)-3,5-cyclo-hexadiene-1,2-diol. Phenylpropanoate + Oxygen + NADH + H+ <=> cis-3-(Carboxy-ethyl)-3,5-cyclo-hexadiene-1,2-diol + NAD+ (R06782, EC 1.14.12.19). Catalysed by 3-phenylpropionate/trans-cinnamate dioxygenase ferredoxin reductase component: FAZ98_16910, FAZ98_23245, FAZ98_23985; 3-phenylpropionate/trans-cinnamate dioxygenase ferredoxin component: FAZ98_33010, FAZ98_33530.
- Phenylacetyl-CoA => Phenylacetic acid. Phenylacetyl-CoA + H2O <=> Phenylacetic acid + CoA (R09840, EC 3.1.2.-). Catalysed by acyl-CoA thioesterase: paaI (FAZ98_12240).
- Phenyllactate <=> Phenylpyruvate. Phenyllactate + NAD+ <=> Phenylpyruvate + NADH + H+ (R01370, EC 1.1.1.237). Catalysed by hydroxycarboxylate dehydrogenase B: FAZ98_22870.
- Phenylpyruvate <=> L-Phenylalanine. L-Phenylalanine + 2-Oxoglutarate <=> Phenylpyruvate + L-Glutamate (R00694, EC 2.6.1.1, 2.6.1.57, 2.6.1.9). Catalysed by aspartate aminotransferase: FAZ98_29570; histidinol-phosphate aminotransferase: FAZ98_01395, FAZ98_09815, FAZ98_12565; aromatic-amino-acid transaminase: FAZ98_06340, FAZ98_08895.
- D-Phenylalanine => Phenylpyruvate. D-Phenylalanine + H2O + Quinone <=> Phenylpyruvate + Ammonia + Hydroquinone (R01374, EC 1.4.5.1). Catalysed by D-amino-acid dehydrogenase: FAZ98_09700, FAZ98_12665, FAZ98_18440.
- Phenylpyruvate => 2-Hydroxyphenylacetate. Phenylpyruvate + Oxygen <=> 2-Hydroxyphenylacetate + CO2 (R01372, EC 1.13.11.27). Catalysed by 4-hydroxyphenylpyruvate dioxygenase: hppD (FAZ98_13135), FAZ98_15145, FAZ98_32225.
- Phenylacetaldehyde <=> Phenylacetic acid. Phenylacetaldehyde + NAD+ + H2O <=> Phenylacetic acid + NADH + H+ (R02536, EC 1.2.1.39). Catalysed by phenylacetaldehyde dehydrogenase: FAZ98_08740, FAZ98_16140, FAZ98_33490.
- D-Phenylalanine <=> Phenylpyruvate. D-Phenylalanine + 2-Oxoglutarate <=> Phenylpyruvate + D-Glutamate (R01582, EC 2.6.1.21). Catalysed by D-alanine transaminase: FAZ98_01065.
- 2-Phenylacetamide => Phenylacetic acid. 2-Phenylacetamide + H2O <=> Phenylacetic acid + Ammonia (R02540, EC 3.5.1.4). Catalysed by amidase: FAZ98_00495, FAZ98_18210, FAZ98_22595, FAZ98_25050, FAZ98_26250, FAZ98_29840, FAZ98_29960.
- L-Phenylalanine => 2-Phenylacetamide. L-Phenylalanine + Oxygen <=> 2-Phenylacetamide + CO2 (R00698, EC 1.11.1.21). Catalysed by catalase-peroxidase: katG (FAZ98_14815), katG (FAZ98_17655).
- Phenethylamine <=> Phenylacetaldehyde. Phenethylamine + Oxygen + H2O <=> Phenylacetaldehyde + Ammonia + Hydrogen peroxide (R02613, EC 1.4.3.21). Catalysed by primary-amine oxidase: FAZ98_08730.
- L-Phenylalanine => L-Tyrosine. Tetrahydrobiopterin + L-Phenylalanine + Oxygen <=> Dihydrobiopterin + L-Tyrosine + H2O (R01795, EC 1.14.16.1). Catalysed by phenylalanine-4-hydroxylase: FAZ98_14070.
- Phenyllactate <=> Phenylpyruvate. Phenyllactate + NADP+ <=> Phenylpyruvate + NADPH + H+ (R01371, EC 1.1.1.237). Catalysed by hydroxycarboxylate dehydrogenase B: FAZ98_22870.
